One subsystem of AGORA2 Bacteroides sartorii JCM 17136, a genome-scale metabolic model of Bacteroides sartorii JCM 17136, version 2.01: 4 reactions and 3 genes.

1. Dimethylallyltranstransferase, EC 2.5.1.1
   Dimethylallyl diphosphate + Isopentenyl diphosphate → Geranyl diphosphate + Diphosphate  (cytosol)
   Genes: unknown genes and Bacteroides_sartorii_JCM_17136__.RAST.CDS.4410

2. Geranyltranstransferase, EC 2.5.1.10
   Geranyl diphosphate + Isopentenyl diphosphate → Farnesyl diphosphate + Diphosphate  (cytosol)
   Genes: unknown genes and Bacteroides_sartorii_JCM_17136__.RAST.CDS.4410 and unknown gene

3. Farnesyltranstransferase, EC 2.5.1.29
   Farnesyl diphosphate + Isopentenyl diphosphate → 2-trans,6-trans,10-trans-geranylgeranyl diphosphate(3-) + Diphosphate  (cytosol)
   Genes: Bacteroides_sartorii_JCM_17136__.RAST.CDS.4410

4. Farnesyltranstransferase (Trans, Trans, Cis-Geranylgeranyl Diphosphate-Generating), EC 2.5.1.-
   Farnesyl diphosphate + Isopentenyl diphosphate → Diphosphate + trans,trans,cis-Geranylgeranyl diphosphate  (cytosol)
   Genes: Bacteroides_sartorii_JCM_17136__.RAST.CDS.2321 or Bacteroides_sartorii_JCM_17136__.RAST.CDS.1826

Genes: Bacteroides_sartorii_JCM_17136__.RAST.CDS.4410, Bacteroides_sartorii_JCM_17136__.RAST.CDS.2321, Bacteroides_sartorii_JCM_17136__.RAST.CDS.1826

Subsystem: Cholesterol metabolism